Ubiquinone biosynthesis in Penicillium expansum

Class: Cofactor biosynthesis. Proteins placed by automatic annotation (unreviewed entries).

Member: 2-methoxy-6-polyprenyl-1,4-benzoquinol methylase (EC 2.1.1.201). Genes: COQ5 (PEX2_092360, A0A0A2LAH2)
  a 2-methoxy-6-(all-trans-polyprenyl)benzene-1,4-diol + S-adenosyl-L-methionine = a 5-methoxy-2-methyl-3-(all-trans-polyprenyl)benzene-1,4-diol + S-adenosyl-L-homocysteine + H(+) [RHEA:28286]
Member: 3-demethylubiquinol 3-O-methyltransferase (EC 2.1.1.64); polyprenyldihydroxybenzoate methyltransferase (EC 2.1.1.114). Genes: COQ3 (PEX2_097500, A0A0A2J5P6)
  a 3-demethylubiquinol + S-adenosyl-L-methionine = a ubiquinol + S-adenosyl-L-homocysteine + H(+) [RHEA:44380]
  a 3-demethylubiquinone + S-adenosyl-L-methionine = a ubiquinone + S-adenosyl-L-homocysteine [RHEA:81215]
  a 3,4-dihydroxy-5-(all-trans-polyprenyl)benzoate + S-adenosyl-L-methionine = a 4-hydroxy-3-methoxy-5-(all-trans-polyprenyl)benzoate + S-adenosyl-L-homocysteine + H(+) [RHEA:44452]
Member: 4-hydroxybenzoate polyprenyltransferase (EC 2.5.1.39). Genes: PEX2_059410 (A0A0A2JCY8)
  an all-trans-polyprenyl diphosphate + 4-hydroxybenzoate = a 4-hydroxy-3-(all-trans-polyprenyl)benzoate + diphosphate [RHEA:44504]
Member: 3-demethoxyubiquinol 3-hydroxylase (EC 1.14.99.60). Genes: COQ7 (PEX2_085200, A0A0A2KAQ9)
  a 5-methoxy-2-methyl-3-(all-trans-polyprenyl)benzene-1,4-diol + AH2 + O2 = a 3-demethylubiquinol + A + H2O [RHEA:50908]
Member: 4-hydroxy-3-methoxy-5-polyprenylbenzoate decarboxylase (EC 4.1.1.130). Genes: COQ4 (PEX2_019870, A0A0A2IAE7)
  a 4-hydroxy-3-methoxy-5-(all-trans-polyprenyl)benzoate + H(+) = a 2-methoxy-6-(all-trans-polyprenyl)phenol + CO2 [RHEA:81179]
Member: 4-hydroxy-3-polyprenylbenzoate 5-hydroxylase (EC 1.14.15.45); 2-methoxy-6-polyprenylphenol 4-hydroxylase (EC 1.14.15.46). Genes: COQ6 (PEX2_105850, A0A0A2L2X3)
  a 4-hydroxy-3-(all-trans-polyprenyl)benzoate + 2 reduced [2Fe-2S]-[ferredoxin] + O2 + 2 H(+) = a 3,4-dihydroxy-5-(all-trans-polyprenyl)benzoate + 2 oxidized [2Fe-2S]-[ferredoxin] + H2O [RHEA:81195]
  a 2-methoxy-6-(all-trans-polyprenyl)phenol + 2 reduced [2Fe-2S]-[ferredoxin] + O2 + 2 H(+) = a 2-methoxy-6-(all-trans-polyprenyl)benzene-1,4-diol + 2 oxidized [2Fe-2S]-[ferredoxin] + H2O [RHEA:81183]
Other members. Genes: PEX2_104860 (A0A0A2I600)
